# RNA biosynthesis > RNA polymerase II-dependent transcription > transcription co-activation > TFIId complex > component TAF14

Organism: Secale cereale
Source: MapMan bin assignment (PLAZA 5.0)

Genes assigned to this bin (1):
- GWHGASIY022065

Identifier: 15.3.4.2.9
Parent bin: RNA biosynthesis > RNA polymerase II-dependent transcription > transcription co-activation > TFIId complex
